Pathway: ABC transporters - Thamnophis sirtalis (common garter snake)
KEGG pathway tsr02010
Organism: Thamnophis sirtalis (common garter snake) (Eukaryotes > Animals > Reptiles > Squamata)
Derived from the reference map by orthology, which does not show that the pathway is active here.
Only part of this genome's gene assignments is listed here.
Class: Environmental Information Processing > Membrane transport

Genes
  CFTR (106538296): cystic fibrosis transmembrane conductance regulator [K05031; EC 5.6.1.6]
  ABCC8 (106545199): ATP-binding cassette subfamily C (CFTR/MRP) member 8 [K05032]
  ABCA1 (106544862): ATP-binding cassette, subfamily A (ABC1), member 1 [K05641]
  ABCA2 (106545001): ATP-binding cassette, subfamily A (ABC1), member 2 [K05642]
  ABCA12 (106548811): ATP-binding cassette, subfamily A (ABC1), member 12 [K05646]
  ABCA5 (106552449): ATP-binding cassette, subfamily A (ABC1), member 5 [K05648]
  106543432: ATP-binding cassette, subfamily A (ABC1), member 9 [K05651]
  TAP1 (106544595): ATP-binding cassette, subfamily B (MDR/TAP), member 2 [K05653; EC 7.4.2.14]
  106539698: ATP-binding cassette, subfamily B (MDR/TAP), member 3 [K05654; EC 7.4.2.14]
  ABCB9 (106553725): ATP-binding cassette sub-family B member 9 [K05656]
  ABCB10 (106543749): ATP-binding cassette, subfamily B (MDR/TAP), member 10 [K05657]
  ABCB1 (106537911): multidrug resistance protein 1 [K05658; EC 7.6.2.2]
  ABCB5 (106557236): ATP-binding cassette, subfamily B (MDR/TAP), member 5 [K05660]
  ABCB6 (106547376): ATP-binding cassette, subfamily B (MDR/TAP), member 6 [K05661]
  ABCB7 (106550878): ATP-binding cassette, subfamily B (MDR/TAP), member 7 [K05662]
  ABCB11 (106546783): bile salt export pump [K05664]
  ABCC1 (106551513): ATP-binding cassette, subfamily C (CFTR/MRP), member 1 [K05665; EC 7.6.2.3]
  ABCC2 (106537838): ATP-binding cassette, subfamily C (CFTR/MRP), member 2 [K05666]
  ABCC3 (106541335): ATP-binding cassette, subfamily C (CFTR/MRP), member 3 [K05667]
  ABCC5 (106553143): ATP-binding cassette, subfamily C (CFTR/MRP), member 5 [K05668]
  ABCC4 (106551206): ATP-binding cassette, subfamily C (CFTR/MRP), member 4 [K05673]
  ABCC10 (106542949): ATP-binding cassette, subfamily C (CFTR/MRP), member 10 [K05674]
  ABCD1 (106538983): ATP-binding cassette, subfamily D (ALD), member 1 [K05675; EC 7.6.2.4]
  ABCD2 (106555728): ATP-binding cassette, subfamily D (ALD), member 2 [K05676; EC 7.6.2.4]
  ABCD3 (106554855): ATP-binding cassette, subfamily D (ALD), member 3 [K05677; EC 7.6.2.4]
  ABCD4 (106543259): ATP-binding cassette, subfamily D (ALD), member 4 [K05678; EC 7.6.2.8]
  ABCG1 (106543754): ATP-binding cassette, subfamily G (WHITE), member 1 [K05679]
  ABCG2 (106546816): ATP-binding cassette sub-family G member 2 [K05681]
